Lysine degradation - Streptomyces explomaris
KEGG pathway sexp00310
Organism: Streptomyces explomaris (Prokaryotes > Bacteria > Actinomycetota > Streptomyces)
Projected from a reference pathway through KEGG orthologs, so not all of it need apply to this organism.
Only part of this genome's gene assignments is listed here.
Class: Metabolism > Amino acid metabolism

## Reactions
  5-Aminopentanamide => 5-Aminopentanoate. 5-Aminopentanamide + H2O <=> 5-Aminopentanoate + Ammonia (R02273, EC 3.5.1.30). Catalysed by 5-aminopentanamidase: SLV14_006907.
  5-Aminopentanoate <=> 5-Oxopentanoate. 5-Aminopentanoate + 2-Oxoglutarate <=> 5-Oxopentanoate + L-Glutamate (R02274, EC 2.6.1.48). Catalysed by 4-aminobutyrate aminotransferase / (S)-3-amino-2-methylpropionate transaminase / 5-aminovalerate transaminase: gabT (SLV14_002185).
  (S)-2-Hydroxyglutarate => 2-Oxoglutarate. (S)-2-Hydroxyglutarate + Quinone <=> 2-Oxoglutarate + Hydroquinone (R12217, EC 1.1.5.13). Catalysed by (S)-2-hydroxyglutarate dehydrogenase: lhgO (SLV14_004343).
  Crotonoyl-CoA => (S)-3-Hydroxybutanoyl-CoA. (S)-3-Hydroxybutanoyl-CoA <=> Crotonoyl-CoA + H2O (R03026, EC 4.2.1.17). Catalysed by 3-hydroxyacyl-CoA dehydrogenase / enoyl-CoA hydratase / 3-hydroxybutyryl-CoA epimerase: SLV14_001287.
  (S)-3-Hydroxybutanoyl-CoA <=> Acetoacetyl-CoA. (S)-3-Hydroxybutanoyl-CoA + NAD+ <=> Acetoacetyl-CoA + NADH + H+ (R01975, EC 1.1.1.35). Catalysed by 3-hydroxyacyl-CoA dehydrogenase / enoyl-CoA hydratase / 3-hydroxybutyryl-CoA epimerase: SLV14_001287.
